Organism: Cryptobacterium curtum DSM 15641. Proteins placed by automatic annotation (unreviewed entries).

Member: 3-isopropylmalate dehydratase (EC 4.2.1.33). Genes: leuC (Ccur_04370, C7MMM0)
  (2R,3S)-3-isopropylmalate = (2S)-2-isopropylmalate [RHEA:32287]

Pathway: propanoate degradation (organic acid metabolism) in Cryptobacterium curtum DSM 15641.
